A KEGG organism pathway
Organism: Candidatus Bathyarchaeota archaeon BA2 (Prokaryotes > Archaea > Bathyarchaeota > unclassified Bathyarchaeota)
Projected from a reference pathway through KEGG orthologs, so not all of it need apply to this organism.
Only part of this genome's gene assignments is listed here.

## Reactions
* 3-Oxo-OPC8-CoA => OPC6-CoA. OPC6-CoA + Acetyl-CoA <=> CoA + 3-Oxo-OPC8-CoA (R07891, EC 2.3.1.16). Catalysed by acetyl-CoA acyltransferase: AOA66_0868.
* 3-Oxo-OPC6-CoA => OPC4-CoA. OPC4-CoA + Acetyl-CoA <=> CoA + 3-Oxo-OPC6-CoA (R07895, EC 2.3.1.16). Catalysed by acetyl-CoA acyltransferase: AOA66_0868.
* 3-Oxo-OPC4-CoA => (+)-7-Isojasmonic acid CoA. (+)-7-Isojasmonic acid CoA + Acetyl-CoA <=> CoA + 3-Oxo-OPC4-CoA (R07899, EC 2.3.1.16). Catalysed by acetyl-CoA acyltransferase: AOA66_0868.

Name of this pathway: alpha-Linolenic acid metabolism - Candidatus Bathyarchaeota archaeon BA2
KEGG pathway barb00592
Class: Metabolism > Lipid metabolism
